Pathway: Propanoate metabolism - Brevipalpus obovatus
KEGG pathway bobo00640
Organism: Brevipalpus obovatus (Eukaryotes > Animals > other Arthropods > Chelicerates)
Derived from the reference map by orthology, which does not show that the pathway is active here.
Only part of this genome's gene assignments is listed here.
Class: Metabolism > Carbohydrate metabolism

## Reactions
  Propanoyl-CoA <=> Propenoyl-CoA. Propanoyl-CoA + Oxygen <=> Propenoyl-CoA + Hydrogen peroxide (R12356, EC 1.3.3.6). Catalysed by acyl-CoA oxidase: 141854853.
  3-Hydroxypropionyl-CoA => 3-Hydroxypropanoate. 3-Hydroxypropanoate + CoA <=> 3-Hydroxypropionyl-CoA + H2O (R03158, EC 3.1.2.4). Catalysed by 3-hydroxyisobutyryl-CoA hydrolase: 141853843.
  Propanoyl-CoA <=> Propionyladenylate. Propionyladenylate + CoA <=> AMP + Propanoyl-CoA (R00926, EC 6.2.1.1). Catalysed by acetyl-CoA synthetase: AcCoAS (141853428).
  Propionyladenylate <=> Propanoate. ATP + Propanoate <=> Diphosphate + Propionyladenylate (R01354, EC 6.2.1.1). Catalysed by acetyl-CoA synthetase: AcCoAS.
  Enzyme N6-(dihydrolipoyl)lysine => Enzyme N6-(lipoyl)lysine. Enzyme N6-(dihydrolipoyl)lysine + NAD+ <=> Enzyme N6-(lipoyl)lysine + NADH + H+ (R07618, EC 1.8.1.4). Catalysed by dihydrolipoyl dehydrogenase: 141849759.
  Succinate <=> Succinyl-CoA. GTP + Succinate + CoA <=> GDP + Orthophosphate + Succinyl-CoA (R00432, EC 6.2.1.4). Catalysed by succinyl-CoA synthetase alpha subunit: Scsalpha1 (141855257); succinyl-CoA synthetase beta subunit: ScsbetaA (141854586).
